Pathway: D-Amino acid metabolism - Aliarcobacter cibarius
KEGG pathway acib00470
Organism: Aliarcobacter cibarius (Prokaryotes > Bacteria > Campylobacterota > Aliarcobacter)
Genes are placed on KEGG's reference pathway by orthology. The organism may not use every step.
Class: Metabolism > Metabolism of other amino acids

Reactions
* L-Alanine <=> D-Alanine (R00401, EC 5.1.1.1). Catalysed by alanine racemase: alr (ACBT_1166).
* D-Alanine => D-Alanyl-D-alanine. ATP + 2 D-Alanine <=> ADP + Orthophosphate + D-Alanyl-D-alanine (R01150, EC 6.3.2.4). Catalysed by D-alanine-D-alanine ligase: ddlA (ACBT_1616).
* D-Alanine => O-D-Alanyl-poly(ribitol phosphate). ATP + D-Alanine + Poly(ribitol phosphate) <=> AMP + Diphosphate + O-D-Alanyl-poly(ribitol phosphate) (R02718, EC 6.1.1.13). Catalysed by D-alanine--poly(phosphoribitol) ligase subunit 1: dltA (ACBT_1236).
* D-Glutamine => D-Glutamate. D-Glutamine + H2O <=> D-Glutamate + Ammonia (R01579, EC 3.5.1.2). Catalysed by phosphoribosylformylglycinamidine synthase subunit PurQ / glutaminase: purQ (ACBT_0430).
* D-Glutamate => UDP-N-acetylmuramoyl-L-alanyl-D-glutamate. ATP + UDP-N-acetylmuramoyl-L-alanine + D-Glutamate <=> ADP + Orthophosphate + UDP-N-acetylmuramoyl-L-alanyl-D-glutamate (R02783, EC 6.3.2.9). Catalysed by UDP-N-acetylmuramoylalanine--D-glutamate ligase: murD (ACBT_0544).
* L-Glutamate <=> D-Glutamate (R00260, EC 5.1.1.3). Catalysed by glutamate racemase: murI (ACBT_1925).
* meso-2,6-Diaminoheptanedioate => L-Lysine. meso-2,6-Diaminoheptanedioate <=> L-Lysine + CO2 (R00451, EC 4.1.1.20). Catalysed by diaminopimelate decarboxylase: lysA (ACBT_0443).
